Organism: Chinchilla lanigera
Source: Rat Genome Database Pathway Ontology annotations
Evidence codes: ISO sequence orthology

Genes annotated directly (1):
- Ncoa6 (nuclear receptor coactivator 6): ISO PMID:10866662

Pathway: vitamin D signaling pathway
The active vitamin D metabolite plays important roles in cell growth and differentiation and in immunity. Its receptor is a transcription factor nuclear receptor.
Identifier: PW:0001013
Parent terms: is a transcription factor mediated signaling pathway; is a vitamin and vitamin metabolites signaling pathway; is a transcription pathway via transcription factor mediated signaling
